ammonium transport

Organism: Citrus sinensis
Source: SweetorangeCyc enzyme list, placed on PMN pathways by enzyme name (computationally predicted pathway/genome database)

Reactions in order:
1. ammonium [out] => ammonium [in]
   enzyme: ammonium transporter, encoded by ORANGE1.1G041074M.G, ORANGE1.1G044779M.G, ORANGE1.1G044248M.G, ORANGE1.1G044901M.G, ORANGE1.1G011335M.G, ORANGE1.1G044092M.G, ORANGE1.1G012033M.G

Genes (7): ORANGE1.1G041074M.G, ORANGE1.1G044779M.G, ORANGE1.1G044248M.G, ORANGE1.1G044901M.G, ORANGE1.1G011335M.G, ORANGE1.1G044092M.G, ORANGE1.1G012033M.G

Identifier: PWY-5986
Pathway class: Nitrogen Compound Metabolism; Transport
Evidence in the reference record: experimental
References: PMID 17026539

Summary (from the reference record of this pathway):
Ammonium transport is necessary to transport ammonium from the soil into the root plasma. They play a role in making available ammonium for several metabolic processes, like the conversion of glycine to serine in the photorespiratory nitrogen cycle, deamination of pheylalanine, and degradation of amino acids. The protonated form of ammonium is the one that is available from the soil. It is common in the cytosol, mitochondria, vacoules and in the phloem and xylem of plants. Physiological studies have shown that there are two types of ammonium transporters, HAT and LAT i.e high and low affinity transporters in plants [PMID 1261225]. The expression of these transporters in shoots and roots indicate that they could be involved in intracellular transport within the plant in addition to transporting ammonium from the soil across the root plasma membrane [PMID 14701935]. These are transmembrane proteins belonging to ammonium transporter/methylamine permease/rhesus (AMT/MEP/Rh) protein family, present in all organisms [PMID 17026539].
